Oxidoreductases: acting on iron-sulfur proteins as donors (EC 1.18) in the metabolic network rhea_RAT of Rattus norvegicus (Rat)

- adrenodoxin-NADP(+) reductase: 2 reduced [adrenodoxin] + NADP(+) <=> 2 oxidized [adrenodoxin] + NADPH [generic compartment 1]. Genes: Fdxr. EC 1.18.1.6
